Organism: Clostridium uliginosum. Proteins placed by automatic annotation (unreviewed entries).

Sub-pathway: phenylpyruvate from prephenate
Step 1 of 1: prephenate dehydratase (EC 4.2.1.51); chorismate mutase (EC 5.4.99.5). Genes: SAMN05421842_12236 (A0A1I1Q8H2)
  prephenate + H(+) = 3-phenylpyruvate + CO2 + H2O [RHEA:21648]
  chorismate = prephenate [RHEA:13897]

Pathway: L-phenylalanine biosynthesis (amino-acid biosynthesis) in Clostridium uliginosum.
